Organism: Clostridium sulfidigenes. Proteins placed by automatic annotation (unreviewed entries).

Sub-pathway: S-adenosyl-L-methionine from L-methionine
Step 1 of 1: methionine adenosyltransferase (EC 2.5.1.6). Genes: metK (IO99_02570, A0A084JHU8)
  L-methionine + ATP + H2O = S-adenosyl-L-methionine + phosphate + diphosphate [RHEA:21080]

Pathway: S-adenosyl-L-methionine biosynthesis (amino-acid biosynthesis) in Clostridium sulfidigenes.
